Organism: Psychrobacter phenylpyruvicus. Proteins placed by automatic annotation (unreviewed entries).

Member: 4-hydroxybenzoate polyprenyltransferase (EC 2.5.1.39). Genes: ubiA (NCTC10526_01907, A0A379LP42)
  all-trans-octaprenyl diphosphate + 4-hydroxybenzoate = 4-hydroxy-3-(all-trans-octaprenyl)benzoate + diphosphate [RHEA:27782]
Member: 2-methoxy-6-polyprenyl-1,4-benzoquinol methylase (EC 2.1.1.201); demethylmenaquinone methyltransferase (EC 2.1.1.163). Genes: ubiE (NCTC10526_01598, A0A379LKW6)
  a 2-methoxy-6-(all-trans-polyprenyl)benzene-1,4-diol + S-adenosyl-L-methionine = a 5-methoxy-2-methyl-3-(all-trans-polyprenyl)benzene-1,4-diol + S-adenosyl-L-homocysteine + H(+) [RHEA:28286]
  a 2-demethylmenaquinol + S-adenosyl-L-methionine = a menaquinol + S-adenosyl-L-homocysteine + H(+) [RHEA:42640]
Member: 3-demethylubiquinol 3-O-methyltransferase (EC 2.1.1.64); 2-polyprenyl-6-hydroxyphenol methylase (EC 2.1.1.222). Genes: ubiG (NCTC10526_00132, A0A379LH15)
  a 3-demethylubiquinol + S-adenosyl-L-methionine = a ubiquinol + S-adenosyl-L-homocysteine + H(+) [RHEA:44380]
  a 3-(all-trans-polyprenyl)benzene-1,2-diol + S-adenosyl-L-methionine = a 2-methoxy-6-(all-trans-polyprenyl)phenol + S-adenosyl-L-homocysteine + H(+) [RHEA:31411]
Member: 3-demethoxyubiquinol 3-hydroxylase (EC 1.14.99.60). Genes: coq7 (NCTC10526_01454, A0A379LMK2)
  a 5-methoxy-2-methyl-3-(all-trans-polyprenyl)benzene-1,4-diol + AH2 + O2 = a 3-demethylubiquinol + A + H2O [RHEA:50908]
Other members. Genes: ubiF (NCTC10526_00314, A0A379LHC0), ubiH_1 (NCTC10526_00313, A0A379LHI3), ubiH_2 (NCTC10526_01260, A0A379LMB1)

Pathway: ubiquinone biosynthesis (cofactor biosynthesis) in Psychrobacter phenylpyruvicus.
